Coenzyme A biosynthesis in Hyphococcus luteus

Class: Cofactor biosynthesis. Proteins placed by automatic annotation (unreviewed entries).

Sub-pathway: CoA from (R)-pantothenate
Step 1 of 5: pantothenate kinase (EC 2.7.1.33). Genes: coaX (CW354_00885, A0A2S7KAB6)
  (R)-pantothenate + ATP = (R)-4'-phosphopantothenate + ADP + H(+) [RHEA:16373]
Step 3 of 5: phosphopantothenoylcysteine decarboxylase (EC 4.1.1.36); phosphopantothenate--cysteine ligase (CTP) (EC 6.3.2.5). Genes: coaBC (CW354_07075, A0A2S7K6I3)
  N-[(R)-4-phosphopantothenoyl]-L-cysteine + H(+) = (R)-4'-phosphopantetheine + CO2 [RHEA:16793]
  (R)-4'-phosphopantothenate + L-cysteine + CTP = N-[(R)-4-phosphopantothenoyl]-L-cysteine + CMP + diphosphate + H(+) [RHEA:19397]
Step 4 of 5: pantetheine-phosphate adenylyltransferase (EC 2.7.7.3). Genes: coaD (CW354_15155, A0A2S7K2U2)
  (R)-4'-phosphopantetheine + ATP + H(+) = 3'-dephospho-CoA + diphosphate [RHEA:19801]
Step 5 of 5: dephospho-CoA kinase (EC 2.7.1.24). Genes: coaE (CW354_07830, A0A2S7K6V3)
  3'-dephospho-CoA + ATP = ADP + CoA + H(+) [RHEA:18245]
